Pathway: Ubiquitin mediated proteolysis - Fulmarus glacialis (Northern fulmar)
KEGG pathway fga04120
Organism: Fulmarus glacialis (Northern fulmar) (Eukaryotes > Animals > Birds > other Neoaves)
Projected from a reference pathway through KEGG orthologs, so not all of it need apply to this organism.
Class: Genetic Information Processing > Folding, sorting and degradation

## Genes
* 104071453: polyubiquitin-B [K08770]
* RPS27A (104069907): ubiquitin-40S ribosomal protein S27a [K02977]
* SAE1 (104077301): SUMO-activating enzyme subunit 1 [K10684; EC 6.2.1.45]
* UBA2 (104070400): SUMO-activating enzyme subunit 2 [K10685; EC 6.2.1.45]
* UBA3 (104069945): NEDD8-activating enzyme E1 catalytic subunit [K10686; EC 6.2.1.64]
* UBA6 (104070004): ubiquitin-like modifier-activating enzyme 6 [K10699; EC 6.2.1.45]
* 104071604: ubiquitin-conjugating enzyme E2 B [K10574; EC 2.3.2.23]
* 104069162: ubiquitin-conjugating enzyme E2 D2-like [K06689; EC 2.3.2.23]
* UBE2D1 (104071556): ubiquitin-conjugating enzyme E2 D1 isoform X1 [K06689; EC 2.3.2.23]
* 104072561: ubiquitin-conjugating enzyme E2 D3 isoform X1 [K06689; EC 2.3.2.23]
* 104079810: LOW QUALITY PROTEIN: ubiquitin-conjugating enzyme E2 D2-like [K06689; EC 2.3.2.23]
* UBE2E3 (104071652): ubiquitin-conjugating enzyme E2 E3 isoform X1 [K20217; EC 2.3.2.23]
* UBE2F (104081323): NEDD8-conjugating enzyme UBE2F [K10687; EC 2.3.2.34]
* UBE2G1 (104071326): ubiquitin-conjugating enzyme E2 G1 [K10575; EC 2.3.2.23]
* UBE2G2 (104080667): ubiquitin-conjugating enzyme E2 G2 [K04555; EC 2.3.2.23]
* UBE2H (104079137): ubiquitin-conjugating enzyme E2 H [K10576; EC 2.3.2.23]
* UBE2I (104071034): SUMO-conjugating enzyme UBC9 [K10577]
* UBE2J1 (104079998): ubiquitin-conjugating enzyme E2 J1 [K10578; EC 2.3.2.23]
* UBE2J2 (104074822): ubiquitin-conjugating enzyme E2 J2 [K04554; EC 2.3.2.23]
* UBE2K (104074116): ubiquitin-conjugating enzyme E2 K [K04649; EC 2.3.2.23]
* UBE2L3 (104071808): ubiquitin-conjugating enzyme E2 L3 [K04552; EC 2.3.2.23]
* UBE2M (104074376): NEDD8-conjugating enzyme Ubc12 [K10579; EC 2.3.2.34]
* 104077967: ubiquitin-conjugating enzyme E2 N [K10580; EC 2.3.2.23]
* UBE2O (104081707): E2/E3 hybrid ubiquitin-protein ligase UBE2O [K10581; EC 2.3.2.24]
* UBE2Q2 (104071433): ubiquitin-conjugating enzyme E2 Q2 [K10582; EC 2.3.2.23]
* UBE2Q1 (104080768): ubiquitin-conjugating enzyme E2 Q1 [K10582; EC 2.3.2.23]
* CDC34 (104075343): ubiquitin-conjugating enzyme E2 R1 [K02207; EC 2.3.2.23]
* UBE2R2 (104077166): ubiquitin-conjugating enzyme E2 R2 [K02207; EC 2.3.2.23]
* UBE2W (104071975): ubiquitin-conjugating enzyme E2 W [K10688; EC 2.3.2.23, 2.3.2.25]
* UBE2Z (104077042): ubiquitin-conjugating enzyme E2 Z [K10585; EC 2.3.2.23]
* BIRC6 (104077962): baculoviral IAP repeat-containing protein 6 [K10586; EC 2.3.2.23]
* UBE3A (104071735): ubiquitin-protein ligase E3A [K10587; EC 2.3.2.26]
* UBE3B (104079397): ubiquitin-protein ligase E3B [K10588; EC 2.3.2.26]
* UBE3C (104081596): ubiquitin-protein ligase E3C [K10589; EC 2.3.2.26]
* SMURF2 (104076240): E3 ubiquitin-protein ligase SMURF2 [K04678; EC 2.3.2.26]
* SMURF1 (104081149): E3 ubiquitin-protein ligase SMURF1 [K04678; EC 2.3.2.26]
* ITCH (104073007): E3 ubiquitin-protein ligase Itchy homolog isoform X1 [K05632; EC 2.3.2.26]
* WWP1 (104075606): NEDD4-like E3 ubiquitin-protein ligase WWP1 isoform X1 [K05633; EC 2.3.2.26]
* NEDD4 (104077126): E3 ubiquitin-protein ligase NEDD4 [K10591; EC 2.3.2.26]
* NEDD4L (104078835): E3 ubiquitin-protein ligase NEDD4-like [K13305; EC 2.3.2.26]
* UBR5 (104079606): E3 ubiquitin-protein ligase UBR5 [K10593; EC 2.3.2.26]
* HERC1 (104080424): probable E3 ubiquitin-protein ligase HERC1 [K10594; EC 2.3.2.26]
* HERC2 (104069139): E3 ubiquitin-protein ligase HERC2 [K10595; EC 2.3.2.26]
* 104082033: probable E3 ubiquitin-protein ligase HERC3 [K10614; EC 2.3.2.26]
* HERC4 (104082367): probable E3 ubiquitin-protein ligase HERC4 [K10615; EC 2.3.2.26]
* UBE4A (104080829): ubiquitin conjugation factor E4 A [K10596; EC 2.3.2.27]
* UBE4B (104072609): ubiquitin conjugation factor E4 B [K10597; EC 2.3.2.27]
* STUB1 (104075989): E3 ubiquitin-protein ligase CHIP [K09561; EC 2.3.2.27]
* PRPF19 (104079915): pre-mRNA-processing factor 19 [K10599; EC 2.3.2.27]
* UBOX5 (104084326): RING finger protein 37 isoform X1 [K10600; EC 2.3.2.27]
* MDM2 (104074510): E3 ubiquitin-protein ligase Mdm2 isoform X1 [K06643; EC 2.3.2.27]
* CBL (104076224): LOW QUALITY PROTEIN: E3 ubiquitin-protein ligase CBL [K04707; EC 2.3.2.27]
* 104080082: E3 ubiquitin-protein ligase CBL-B-like [K22517; EC 2.3.2.27]
* SIAH1 (104072359): E3 ubiquitin-protein ligase SIAH1 [K04506; EC 2.3.2.27]
* TRAF6 (104070053): TNF receptor-associated factor 6 isoform X1 [K03175; EC 2.3.2.27]
* MAP3K1 (104070375): mitogen-activated protein kinase kinase kinase 1 [K04416; EC 2.7.11.25]
* RCHY1 (104076563): RING finger and CHY zinc finger domain-containing protein 1 [K10144; EC 2.3.2.27]
* 104070819: inhibitor of apoptosis protein [K16060]
* XIAP (104083647): E3 ubiquitin-protein ligase XIAP [K04725; EC 2.3.2.27]
* BIRC7 (104071575): baculoviral IAP repeat-containing protein 7 [K16061]
* PIAS1 (104070728): E3 SUMO-protein ligase PIAS1 isoform X1 [K04706; EC 2.3.2.-]
* PIAS2 (104069180): E3 SUMO-protein ligase PIAS2 [K16063; EC 2.3.2.-]
* PIAS3 (104077937): LOW QUALITY PROTEIN: E3 SUMO-protein ligase PIAS3 [K16064; EC 2.3.2.-]
* PIAS4 (104075128): E3 SUMO-protein ligase PIAS4 [K16065; EC 2.3.2.27]
* NHLRC1 (104077466): E3 ubiquitin-protein ligase NHLRC1 [K10602; EC 2.3.2.27]
* MGRN1 (104076989): E3 ubiquitin-protein ligase MGRN1 [K10604; EC 2.3.2.27]
* BRCA1 (104083261): breast cancer type 1 susceptibility protein [K10605; EC 2.3.2.27]
* FANCL (104083040): E3 ubiquitin-protein ligase FANCL [K10606; EC 2.3.2.27]
* TRIM32 (104083905): LOW QUALITY PROTEIN: E3 ubiquitin-protein ligase TRIM32 [K10607; EC 2.3.2.27]
* TRIM37 (104079380): E3 ubiquitin-protein ligase TRIM37 [K10608; EC 2.3.2.27]
* RBX1 (104079903): E3 ubiquitin-protein ligase RBX1 [K03868; EC 2.3.2.32]
* CUL1 (104083690): cullin-1 [K03347]
* SKP1 (104071429): S-phase kinase-associated protein 1 [K03094]
* 104069585: F-box/WD repeat-containing protein 11 [K03362]
* 104074872: F-box/WD repeat-containing protein 1A [K03362]
* SKP2 (104069982): S-phase kinase-associated protein 2 [K03875]
* FBXW7 (104073282): F-box/WD repeat-containing protein 7 [K10260]
* FBXO2 (104075284): F-box only protein 2 [K10099]
* FBXO4 (104080935): F-box only protein 4 [K10291]
* CUL2 (104075968): cullin-2 [K03870]
* ELOC (104077435): transcription elongation factor B polypeptide 1 [K03872]
* ELOB (104073170): LOW QUALITY PROTEIN: transcription elongation factor B polypeptide 2 [K03873]
* 104070157: von Hippel-Lindau disease tumor suppressor-like [K03871]
* CUL3 (104069581): cullin-3 [K03869]
* 104071075: kelch-like protein 13 [K10447]
* RHOBTB1 (104079669): rho-related BTB domain-containing protein 1 [K07868]
* CUL4A (104069443): cullin-4A [K10609]
* CUL4B (104069996): cullin-4B [K10609]
* DDB1 (104079657): DNA damage-binding protein 1 [K10610]
* DDB2 (104070766): DNA damage-binding protein 2 isoform X1 [K10140]
* ERCC8 (104069522): DNA excision repair protein ERCC-8 [K10570]
* DET1 (104083601): DET1 homolog [K10571]
* 104079692: RING-box protein 2-like [K10611]
* CUL5 (104070143): cullin-5 [K10612]
* SOCS1 (104072302): suppressor of cytokine signaling 1 [K04694]
* FBXW8 (104070488): F-box/WD repeat-containing protein 8 [K10264]
* ANAPC2 (104077541): anaphase-promoting complex subunit 2 [K03349]
* CDC20 (104069759): cell division cycle protein 20 homolog [K03363]
* FZR1 (104072489): fizzy-related protein homolog isoform X1 [K03364]
* ANAPC1 (104077743): anaphase-promoting complex subunit 1 [K03348]
* CDC27 (104074247): LOW QUALITY PROTEIN: cell division cycle protein 27 homolog [K03350]
* ANAPC4 (104077923): anaphase-promoting complex subunit 4 isoform X1 [K03351]
* ANAPC5 (104084210): anaphase-promoting complex subunit 5 isoform X1 [K03352]
* CDC16 (104078686): cell division cycle protein 16 homolog [K03353]
* ANAPC7 (104079626): anaphase-promoting complex subunit 7 [K03354]
* CDC23 (104083092): cell division cycle protein 23 homolog [K03355]
* ANAPC10 (104074562): anaphase-promoting complex subunit 10 [K03357]
* ANAPC13 (104084248): anaphase-promoting complex subunit 13 [K12456]
* ANAPC16 (104074369): anaphase-promoting complex subunit 16 isoform X1 [K25229]
